Pathway: Streptomycin biosynthesis - Nonomuraea gerenzanensis
KEGG pathway ngn00521
Organism: Nonomuraea gerenzanensis (Prokaryotes > Bacteria > Actinomycetota > Nonomuraea)
Genes are placed on KEGG's reference pathway by orthology. The organism may not use every step.
Only part of this genome's gene assignments is listed here.
Class: Metabolism > Biosynthesis of other secondary metabolites

[dTDP-L-Rha biosynthesis, Glc-1P => dTDP-L-Rha (module M00793, complete in this genome)]
1) D-Glucose 1-phosphate => dTDP-glucose. dTTP + D-Glucose 1-phosphate <=> Diphosphate + dTDP-glucose (R02328, EC 2.7.7.24). Catalysed by glucose-1-phosphate thymidylyltransferase: LCN96_02530.
2) dTDP-glucose => dTDP-4-oxo-6-deoxy-D-glucose. Reaction R06513.
3) dTDP-4-oxo-6-deoxy-D-glucose <=> dTDP-4-dehydro-beta-L-rhamnose (R06514, EC 5.1.3.13). Catalysed by dTDP-4-dehydrorhamnose 3,5-epimerase: LCN96_02545.
4) dTDP-4-dehydro-beta-L-rhamnose => dTDP-L-rhamnose. Reaction R02777.

[Further reactions]
* D-Glucose 1-phosphate <=> D-Glucose 6-phosphate (R08639, EC 5.4.2.2). Catalysed by phosphoglucomutase: pgm (LCN96_37050).
* D-Glucose 6-phosphate <=> 1D-myo-Inositol 3-phosphate (R07324, EC 5.5.1.4). Catalysed by myo-inositol-1-phosphate synthase: LCN96_22595.
* 1D-myo-Inositol 3-phosphate => myo-Inositol. 1D-myo-Inositol 3-phosphate + H2O <=> myo-Inositol + Orthophosphate (R01187, EC 3.1.3.25). Catalysed by myo-inositol-1(or 4)-monophosphatase: LCN96_05830.
* myo-Inositol => 2,4,6/3,5-Pentahydroxycyclohexanone. myo-Inositol + NAD+ <=> 2,4,6/3,5-Pentahydroxycyclohexanone + NADH + H+ (R01183, EC 1.1.1.18). Catalysed by myo-inositol 2-dehydrogenase / D-chiro-inositol 1-dehydrogenase: LCN96_50005.
* D-Glucose => D-Glucose 6-phosphate. ATP + D-Glucose <=> ADP + D-Glucose 6-phosphate (R00299, EC 2.7.1.2). Catalysed by glucokinase: glk (LCN96_20595); glucokinase: LCN96_17740, LCN96_39625, LCN96_50230.

[Modules complete in this genome]
* dTDP-L-Rha biosynthesis, Glc-1P => dTDP-L-Rha (M00793)
